Glycerophospholipid metabolism in Leptospira broomii serovar Hurstbridge str. 5399

Class: Membrane lipid metabolism. Proteins placed by automatic annotation (unreviewed entries).

Member: glycerol-3-phosphate dehydrogenase [NAD(P)(+)] (EC 1.1.1.94); glycerol-3-phosphate dehydrogenase (NAD(+)) (EC 1.1.1.8). Genes: gpsA (LEP1GSC050_3046, T0F230)
  sn-glycerol 3-phosphate + NAD(+) = dihydroxyacetone phosphate + NADH + H(+) [RHEA:11092]
  sn-glycerol 3-phosphate + NADP(+) = dihydroxyacetone phosphate + NADPH + H(+) [RHEA:11096]
